DTTP biosynthesis in Caldicellulosiruptor changbaiensis

Class: Pyrimidine metabolism. Proteins placed by automatic annotation (unreviewed entries).

Member: thymidylate synthase (FAD) (EC 2.1.1.148). Genes: thyX (ELD05_03945, A0A3T0D4B0)
  dUMP + (6R)-5,10-methylene-5,6,7,8-tetrahydrofolate + NADPH + H(+) = dTMP + (6S)-5,6,7,8-tetrahydrofolate + NADP(+) [RHEA:29043]
